Pathway: Pentose and glucuronate interconversions - Flavobacterium plurextorum
KEGG pathway fplu00040
Organism: Flavobacterium plurextorum (Prokaryotes > Bacteria > Bacteroidota > Flavobacterium)
The steps and any description are KEGG's general ones. This genome's genes are matched to them by orthology.
Class: Metabolism > Carbohydrate metabolism

## Galacturonate degradation, bacteria, galacturonate => pyruvate + glyceraldehyde-3P (module M00631, complete in this genome)
Step 1: D-Galacturonate <=> D-Tagaturonate (R01983, EC 5.3.1.12). Catalysed by glucuronate isomerase: uxaC (NLG42_18970).
Step 2: D-Tagaturonate => D-Altronate. D-Altronate + NAD+ <=> D-Tagaturonate + NADH + H+ (R02555, EC 1.1.1.58). Catalysed by tagaturonate reductase: NLG42_18955.
Step 3: D-Altronate => 2-Dehydro-3-deoxy-D-gluconate. D-Altronate <=> 2-Dehydro-3-deoxy-D-gluconate + H2O (R01540, EC 4.2.1.7). Catalysed by altronate hydrolase: NLG42_17805, NLG42_18950.
Step 4: 2-Dehydro-3-deoxy-D-gluconate <=> 2-Dehydro-3-deoxy-6-phospho-D-gluconate. ATP + 2-Dehydro-3-deoxy-D-gluconate <=> ADP + 2-Dehydro-3-deoxy-6-phospho-D-gluconate (R01541, EC 2.7.1.45). Catalysed by 2-dehydro-3-deoxygluconokinase: NLG42_03270, NLG42_18965.
Step 5: 2-Dehydro-3-deoxy-6-phospho-D-gluconate <=> Pyruvate + D-Glyceraldehyde 3-phosphate. 2-Dehydro-3-deoxy-6-phospho-D-gluconate <=> D-Glyceraldehyde 3-phosphate + Pyruvate (R05605, EC 4.1.2.14). Catalysed by 2-dehydro-3-deoxyphosphogluconate aldolase / (4S)-4-hydroxy-2-oxoglutarate aldolase: NLG42_03275, NLG42_18960.

## Further reactions
- UDP-glucose <=> UDP-glucuronate. UDP-glucose + H2O + 2 NAD+ <=> UDP-glucuronate + 2 NADH + 2 H+ (R00286, EC 1.1.1.22). Catalysed by UDPglucose 6-dehydrogenase: NLG42_01635.
- D-Xylulose <=> D-Xylulose 5-phosphate. ATP + D-Xylulose <=> ADP + D-Xylulose 5-phosphate (R01639, EC 2.7.1.17). Catalysed by xylulokinase: NLG42_10350.
- Pectin => Pectate. Pectin + n H2O <=> n Methanol + Pectate (R02362, EC 3.1.1.11). Catalysed by pectinesterase: NLG42_18410.
- D-Glucuronate <=> D-Fructuronate (R01482, EC 5.3.1.12). Catalysed by glucuronate isomerase: uxaC.
- D-Mannonate <=> 2-Dehydro-3-deoxy-D-gluconate. D-Mannonate <=> 2-Dehydro-3-deoxy-D-gluconate + H2O (R05606, EC 4.2.1.8). Catalysed by mannonate dehydratase: uxuA (NLG42_18705), uxuA (NLG42_10315).
- L-Xylulose <=> L-Lyxose (R01906, EC 5.3.1.-). Catalysed by L-rhamnose isomerase / sugar isomerase: NLG42_18755, NLG42_19700.
- 2,5-Dioxopentanoate => 2-Oxoglutarate. 2,5-Dioxopentanoate + NADP+ + H2O <=> 2-Oxoglutarate + NADPH + H+ (R00264, EC 1.2.1.26). Catalysed by 2,5-dioxopentanoate dehydrogenase: NLG42_09115.
- D-Xylose <=> D-Xylulose (R01432, EC 5.3.1.5). Catalysed by xylose isomerase: xylA (NLG42_10355).
- 5-Dehydro-4-deoxy-D-glucuronate <=> (4S)-4,6-Dihydroxy-2,5-dioxohexanoate (R04383, EC 5.3.1.17). Catalysed by 4-deoxy-L-threo-5-hexosulose-uronate ketol-isomerase: kduI (NLG42_18980).
- 4-Deoxy-L-threo-hex-4-enopyranuronate <=> 5-Dehydro-4-deoxy-D-glucuronate (R13196, EC 4.2.99.25). Catalysed by unsaturated pyranuronate lyase: NLG42_11470.
- D-Ribulose 5-phosphate <=> D-Xylulose 5-phosphate (R01529, EC 5.1.3.1). Catalysed by ribulose-phosphate 3-epimerase: rpe (NLG42_06880).
- D-Ribulose <=> D-Ribulose 5-phosphate. ATP + D-Ribulose <=> ADP + D-Ribulose 5-phosphate (R01526, EC 2.7.1.16). Catalysed by L-ribulokinase: NLG42_05190.
- L-Arabinose <=> L-Ribulose (R01761, EC 5.3.1.4). Catalysed by L-arabinose isomerase: araA (NLG42_05200).
- L-Ribulose <=> L-Ribulose 5-phosphate. ATP + L-Ribulose <=> ADP + L-Ribulose 5-phosphate (R02439, EC 2.7.1.16). Catalysed by L-ribulokinase: NLG42_05190.
- L-Ribulose 5-phosphate <=> D-Xylulose 5-phosphate (R05850, EC 5.1.3.4). Catalysed by L-ribulose-5-phosphate 4-epimerase: NLG42_05195.

## Modules complete in this genome
- Galacturonate degradation, bacteria, galacturonate => pyruvate + glyceraldehyde-3P (M00631)
